Ubiquinone and other terpenoid-quinone biosynthesis - Scedosporium apiospermum
KEGG pathway sapo00130
Organism: Scedosporium apiospermum (Eukaryotes > Fungi > Ascomycetes > Sordariomycetes)
The steps and any description are KEGG's general ones. This genome's genes are matched to them by orthology.
Class: Metabolism > Metabolism of cofactors and vitamins

Ubiquinone (UQ), also called coenzyme Q, and plastoquinone (PQ) are electron carriers in oxidative phosphorylation and photosynthesis, respectively. The quinoid nucleus of ubiquinone is derived from the shikimate pathway; 4-hydroxybenzoate is directly formed from chorismate in bacteria, while it can be formed from either chorismate or tyrosine in yeast. The following biosynthesis of terpenoid moiety involves reactions of prenylation, decarboxylation, and three hydroxylations alternating with three methylations. The order of these reactions are somewhat different between bacteria and yeast. Phylloquinone (vitamin K1), menaquinone (vitamin K2), and tocopherol (vitamin E) are fat-soluble vitamins. Phylloquinone is a compound present in all photosynthetic plants serving as a cofactor for photosystem I-mediated electron transport. Menaquinone is an obligatory component of the electron-transfer pathway in bacteria.

## Reactions
  4-Hydroxy-3-polyprenylbenzoate => 3,4-Dihydroxy-5-polyprenylbenzoate. 4-Hydroxy-3-polyprenylbenzoate + 2 Reduced [2Fe-2S] ferredoxin + Oxygen + 2 H+ <=> 3,4-Dihydroxy-5-polyprenylbenzoate + 2 Oxidized [2Fe-2S] ferredoxin + H2O (R08770, EC 1.14.15.45). Catalysed by 4-hydroxy-3-polyprenylbenzoate 5-hydroxylase / 2-methoxy-6-polyprenylphenol 4-hydroxylase: SAPIO_CDS3589.
  2-Polyprenyl-6-methoxyphenol => 2-Methoxy-6-all-trans-polyprenyl-1,4-benzoquinol. 2-Polyprenyl-6-methoxyphenol + 2 Reduced [2Fe-2S] ferredoxin + Oxygen + 2 H+ <=> 2-Methoxy-6-all-trans-polyprenyl-1,4-benzoquinol + 2 Oxidized [2Fe-2S] ferredoxin + H2O (R13426, EC 1.14.15.46). Catalysed by 4-hydroxy-3-polyprenylbenzoate 5-hydroxylase / 2-methoxy-6-polyprenylphenol 4-hydroxylase: SAPIO_CDS3589.
  2-Methoxy-6-all-trans-polyprenyl-1,4-benzoquinol => 5-Methoxy-2-methyl-3-(all-trans-polyprenyl)benzene-1,4-diol. S-Adenosyl-L-methionine + 2-Methoxy-6-all-trans-polyprenyl-1,4-benzoquinol <=> S-Adenosyl-L-homocysteine + 5-Methoxy-2-methyl-3-(all-trans-polyprenyl)benzene-1,4-diol (R09737, EC 2.1.1.201). Catalysed by 2-methoxy-6-polyprenyl-1,4-benzoquinol methylase: SAPIO_CDS8217.
  5-Methoxy-2-methyl-3-(all-trans-polyprenyl)benzene-1,4-diol => 3-Demethylubiquinol. 5-Methoxy-2-methyl-3-(all-trans-polyprenyl)benzene-1,4-diol + Reduced acceptor + Oxygen <=> 3-Demethylubiquinol + Acceptor + H2O (R12067, EC 1.14.99.60). Catalysed by 3-demethoxyubiquinol 3-hydroxylase: SAPIO_CDS10847.
  Phylloquinone => Phylloquinol. Phylloquinone + NADH + H+ <=> Phylloquinol + NAD+ (R03816, EC 1.6.5.2). Catalysed by NAD(P)H dehydrogenase (quinone): SAPIO_CDS4375.
  Links 2-Polyprenyl-3-methyl-6-methoxy-1,4-benzoquinone and 2-Polyprenyl-3-methyl-5-hydroxy-6-methoxy-1,4-benzoquinone. 2-Polyprenyl-3-methyl-6-methoxy-1,4-benzoquinone + Reduced acceptor + Oxygen <=> 2-Polyprenyl-3-methyl-5-hydroxy-6-methoxy-1,4-benzoquinone + Acceptor + H2O (R08775, EC 1.14.13.-). Catalysed by 3-demethoxyubiquinol 3-hydroxylase: SAPIO_CDS10847.
  Menaquinone => Menaquinol. Menaquinone + H+ + NADH <=> Menaquinol + NAD+ (R02964, EC 1.6.5.2). Catalysed by NAD(P)H dehydrogenase (quinone): SAPIO_CDS4375.
  L-Tyrosine => 3-(4-Hydroxyphenyl)pyruvate. L-Tyrosine + 2-Oxoglutarate <=> 3-(4-Hydroxyphenyl)pyruvate + L-Glutamate (R00734, EC 2.6.1.5, 2.6.1.57). Catalysed by aromatic amino acid aminotransferase I / 2-aminoadipate transaminase: SAPIO_CDS3624, SAPIO_CDS0338.
  3-(4-Hydroxyphenyl)pyruvate => Homogentisate. 3-(4-Hydroxyphenyl)pyruvate + Oxygen <=> Homogentisate + CO2 (R02521, EC 1.13.11.27). Catalysed by 4-hydroxyphenylpyruvate dioxygenase: SAPIO_CDS6381.
  4-Coumarate => p-Coumaroyl-CoA. ATP + 4-Coumarate + CoA <=> AMP + Diphosphate + p-Coumaroyl-CoA (R01616, EC 6.2.1.12). Catalysed by 4-coumarate--CoA ligase: SAPIO_CDS3684, SAPIO_CDS10652, SAPIO_CDS6856, SAPIO_CDS6546.
  2-Polyprenyl-6-methoxyphenol + Oxygen <=> 2-Polyprenyl-6-methoxy-1,4-benzoquinone + H2O (R08773, EC 1.14.13.-). Catalysed by 4-hydroxy-3-polyprenylbenzoate 5-hydroxylase / 2-methoxy-6-polyprenylphenol 4-hydroxylase: SAPIO_CDS3589.
  2-Polyprenyl-6-methoxy-1,4-benzoquinone + S-Adenosyl-L-methionine <=> 2-Polyprenyl-3-methyl-6-methoxy-1,4-benzoquinone + S-Adenosyl-L-homocysteine (R08774). Catalysed by 2-methoxy-6-polyprenyl-1,4-benzoquinol methylase: SAPIO_CDS8217.
